Isopentenyl diphosphate biosynthesis via DXP pathway in [Collinsella] massiliensis

Class: Isoprenoid biosynthesis. Proteins placed by automatic annotation (unreviewed entries).

Sub-pathway: isopentenyl diphosphate from 1-deoxy-D-xylulose 5-phosphate
Step 1 of 6: 1-deoxy-D-xylulose-5-phosphate reductoisomerase (EC 1.1.1.267). Genes: dxr (B5G02_02690, A0A1Y3XUC6)
  2-C-methyl-D-erythritol 4-phosphate + NADP(+) = 1-deoxy-D-xylulose 5-phosphate + NADPH + H(+) [RHEA:13717]
Step 2 of 6: 2-C-methyl-D-erythritol 4-phosphate cytidylyltransferase (EC 2.7.7.60). Genes: ispD (B5G02_01920, A0A1Y3Y260)
  2-C-methyl-D-erythritol 4-phosphate + CTP + H(+) = 4-CDP-2-C-methyl-D-erythritol + diphosphate [RHEA:13429]
Step 3 of 6: 4-(cytidine 5'-diphospho)-2-C-methyl-D-erythritol kinase (EC 2.7.1.148). Genes: ispE (B5G02_00150, A0A1Y3XW64)
  4-CDP-2-C-methyl-D-erythritol + ATP = 4-CDP-2-C-methyl-D-erythritol 2-phosphate + ADP + H(+) [RHEA:18437]
Step 4 of 6: 2-C-methyl-D-erythritol 2,4-cyclodiphosphate synthase (EC 4.6.1.12). Genes: ispF (B5G02_01905, A0A1Y3Y218)
  4-CDP-2-C-methyl-D-erythritol 2-phosphate = 2-C-methyl-D-erythritol 2,4-cyclic diphosphate + CMP [RHEA:23864]
Step 5 of 6: (E)-4-hydroxy-3-methylbut-2-enyl-diphosphate synthase (flavodoxin) (EC 1.17.7.3). Genes: ispG (B5G02_02700, A0A1Y3XU79)
  (2E)-4-hydroxy-3-methylbut-2-enyl diphosphate + oxidized [flavodoxin] + H2O + 2 H(+) = 2-C-methyl-D-erythritol 2,4-cyclic diphosphate + reduced [flavodoxin] [RHEA:43604]
Step 6 of 6: 4-hydroxy-3-methylbut-2-enyl diphosphate reductase (EC 1.17.7.4). Genes: ispH (B5G02_02770, A0A1Y3XU90)
  dimethylallyl diphosphate + 2 oxidized [2Fe-2S]-[ferredoxin] + H2O = (2E)-4-hydroxy-3-methylbut-2-enyl diphosphate + 2 reduced [2Fe-2S]-[ferredoxin] + 2 H(+) [RHEA:24825]
  isopentenyl diphosphate + 2 oxidized [2Fe-2S]-[ferredoxin] + H2O = (2E)-4-hydroxy-3-methylbut-2-enyl diphosphate + 2 reduced [2Fe-2S]-[ferredoxin] + 2 H(+) [RHEA:24488]
